Mitogen-activated protein kinase 1 (Mapk1, UniProt P63086)

Organism: Rattus norvegicus
Cofactors: Magnesium
EC: 2.7.11.24

Function
Serine/threonine kinase which acts as an essential component of the MAP kinase signal transduction pathway. MAPK1/ERK2 and MAPK3/ERK1 are the 2 MAPKs which play an important role in the MAPK/ERK cascade. They participate also in a signaling cascade initiated by activated KIT and KITLG/SCF. Depending on the cellular context, the MAPK/ERK cascade mediates diverse biological functions such as cell growth, adhesion, survival and differentiation through the regulation of transcription, translation, cytoskeletal rearrangements. The MAPK/ERK cascade plays also a role in initiation and regulation of meiosis, mitosis, and postmitotic functions in differentiated cells by phosphorylating a number of transcription factors. About 160 substrates have already been discovered for ERKs. Many of these substrates are localized in the nucleus, and seem to participate in the regulation of transcription upon stimulation. However, other substrates are found in the cytosol as well as in other cellular organelles, and those are responsible for processes such as translation, mitosis and apoptosis. Moreover, the MAPK/ERK cascade is also involved in the regulation of the endosomal dynamics, including lysosome processing and endosome cycling through the perinuclear recycling compartment (PNRC); as well as in the fragmentation of the Golgi apparatus during mitosis. The substrates include transcription factors (such as ATF2, BCL6, ELK1, ERF, FOS, HSF4 or SPZ1), cytoskeletal elements (such as CANX, CTTN, GJA1, MAP2, MAPT, PXN, SORBS3 or STMN1), regulators of apoptosis (such as BAD, BTG2, CASP9, DAPK1, IER3, MCL1 or PPARG), regulators of translation (such as EIF4EBP1) and a variety of other signaling-related molecules (like ARHGEF2, DCC, FRS2 or GRB10). Protein kinases (such as RAF1, RPS6KA1/RSK1, RPS6KA3/RSK2, RPS6KA2/RSK3, RPS6KA6/RSK4, SYK, MKNK1/MNK1, MKNK2/MNK2, RPS6KA5/MSK1, RPS6KA4/MSK2, MAPKAPK3 or MAPKAPK5) and phosphatases (such as DUSP1, DUSP4, DUSP6 or DUSP16) are other substrates which enable the propagation the MAPK/ERK signal to additional cytosolic and nuclear targets, thereby extending the specificity of the cascade. Mediates phosphorylation of TPR in respons to EGF stimulation. May play a role in the spindle assembly checkpoint. Phosphorylates PML and promotes its interaction with PIN1, leading to PML degradation (By similarity). Phosphorylates CDK2AP2 (PubMed:12944431).

Reactions catalysed
ETS domain-containing protein Elk-1 => ETS domain-containing protein Elk-1 + Phosphate

Reactions it takes part in
Mitogen-activated protein kinase 1 => Mitogen-activated protein kinase 1 + Phosphate; catalysed by Dual specificity mitogen-activated protein kinase kinase 2
Dual specificity mitogen-activated protein kinase kinase => Mitogen-activated protein kinase 1
Mitogen-activated protein kinase 1 => Cytosolic phospholipase A2

Regulation
[Dual specificity mitogen-activated protein kinase kinase 1:Phosphate] activates (+) [Phosphate:Mitogen-activated protein kinase 1]
[Phosphate:Mitogen-activated protein kinase 1] activates (+) [Phosphate:Early growth response protein 1:ELK1]
Mitogen-activated protein kinase 1 activates (+) Signal transducer and activator of transcription 3